Organism: Vaccinium macrocarpon
Source: MapMan bin assignment (PLAZA 5.0)

Component EPL1 (1):
vmacro01641

Component EAF6 (1):
vmacro15441

Component HAM (1):
vmacro12808

Methylation reader component ING1 (2):
vmacro15498, vmacro12572

MapMan bin: Chromatin organisation > post-translational histone modification > histone acetylation > NuA4 histone acetyltransferase complex > Piccolo module
Identifier: 12.3.1.1.1
Parent bin: Chromatin organisation > post-translational histone modification > histone acetylation > NuA4 histone acetyltransferase complex
Child terms with annotated genes: Chromatin organisation > post-translational histone modification > histone acetylation > NuA4 histone acetyltransferase complex > Piccolo module > component EPL1 (1); Chromatin organisation > post-translational histone modification > histone acetylation > NuA4 histone acetyltransferase complex > Piccolo module > component EAF6 (1); Chromatin organisation > post-translational histone modification > histone acetylation > NuA4 histone acetyltransferase complex > Piccolo module > acetyltransferase component HAM (1); Chromatin organisation > post-translational histone modification > histone acetylation > NuA4 histone acetyltransferase complex > Piccolo module > methylation reader component ING1 (2)
